Organism: Aspergillus fumigatus Af293. Proteins placed by automatic annotation (unreviewed entries).

Member: cytochrome-c oxidase (EC 7.1.1.9). Genes: AFUA_m0420 (H9CJR0)
  4 Fe(II)-[cytochrome c] + O2 + 8 H(+)(in) = 4 Fe(III)-[cytochrome c] + 2 H2O + 4 H(+)(out) [RHEA:11436]
Other members. Genes: AFUA_5G02750 (Q4WEE8), AFUA_4G07150 (Q4WNW1), AFUA_3G14440 (Q4WYV9)

Pathway: oxidative phosphorylation (energy metabolism) in Aspergillus fumigatus Af293.
